# Alanine, aspartate and glutamate metabolism - Corynebacterium atrinae
KEGG pathway catr00250
Organism: Corynebacterium atrinae (Prokaryotes > Bacteria > Actinomycetota > Corynebacterium)
The steps and any description are KEGG's general ones. This genome's genes are matched to them by orthology.
Class: Metabolism > Amino acid metabolism

## GABA (gamma-Aminobutyrate) shunt (module M00027, partly present)
1) L-Glutamate => 4-Aminobutanoate. Reaction R00261. No gene is listed for this step.
2) 4-Aminobutanoate <=> Succinate semialdehyde. 4-Aminobutanoate + 2-Oxoglutarate <=> Succinate semialdehyde + L-Glutamate (R01648, EC 2.6.1.19). Catalysed by 4-aminobutyrate aminotransferase / (S)-3-amino-2-methylpropionate transaminase / 5-aminovalerate transaminase: puuE (CATRI_03810).
3) Succinate semialdehyde => Succinate. Succinate semialdehyde + NAD+ + H2O <=> Succinate + NADH + H+ (R00713, EC 1.2.1.16). Catalysed by succinate-semialdehyde dehydrogenase / glutarate-semialdehyde dehydrogenase: gabD1 (CATRI_00395), gabD2 (CATRI_03005), gabD3 (CATRI_03790), davD (CATRI_03805). Alternatively: Succinate semialdehyde + NADP+ + H2O <=> Succinate + NADPH + H+ (R00714, EC 1.2.1.16, 1.2.1.79). Catalysed by succinate-semialdehyde dehydrogenase / glutarate-semialdehyde dehydrogenase: gabD1, gabD2, gabD3, davD.

## Further reactions
* L-Glutamate <=> Ammonia + 2-Oxoglutarate. L-Glutamate + NAD+ + H2O <=> 2-Oxoglutarate + Ammonia + NADH + H+ (R00243, EC 1.4.1.3). Catalysed by glutamate dehydrogenase (NAD(P)+): gdhA1 (CATRI_03905).
* L-Glutamate <=> Ammonia + 2-Oxoglutarate. L-Glutamate + NADP+ + H2O <=> 2-Oxoglutarate + Ammonia + NADPH + H+ (R00248, EC 1.4.1.13, 1.4.1.3, 1.4.1.4). Catalysed by glutamate dehydrogenase (NAD(P)+): gdhA1; glutamate dehydrogenase (NADP+): gdhA2 (CATRI_08395); glutamate synthase (NADPH) large chain: gltB1 (CATRI_00710); glutamate synthase (NADPH) small chain: gltB2 (CATRI_00715).
* L-Glutamine + 2-Oxoglutarate => L-Glutamate. 2 L-Glutamate + NADP+ <=> L-Glutamine + 2-Oxoglutarate + NADPH + H+ (R00114, EC 1.4.1.13). Catalysed by glutamate synthase (NADPH) large chain: gltB1; glutamate synthase (NADPH) small chain: gltB2.
* L-Glutamate => L-Glutamine. ATP + L-Glutamate + Ammonia <=> ADP + Orthophosphate + L-Glutamine (R00253, EC 6.3.1.2). Catalysed by glutamine synthetase: glnA1 (CATRI_08960), glnA2 (CATRI_09055).
* L-Glutamine => Ammonia + L-Glutamate. L-Glutamine + H2O <=> L-Glutamate + Ammonia (R00256, EC 3.5.1.2, 6.3.5.5). Catalysed by carbamoyl-phosphate synthase large subunit: carB (CATRI_07010); carbamoyl-phosphate synthase small subunit: carA (CATRI_07015); phosphoribosylformylglycinamidine synthase subunit PurQ / glutaminase: purQ (CATRI_11155).
* L-Glutamine => Carbamoyl phosphate. 2 ATP + L-Glutamine + HCO3- + H2O <=> 2 ADP + Orthophosphate + L-Glutamate + Carbamoyl phosphate (R00575, EC 6.3.5.5). Catalysed by carbamoyl-phosphate synthase large subunit: carB; carbamoyl-phosphate synthase small subunit: carA.
* L-Glutamine => D-Glucosamine 6-phosphate. L-Glutamine + D-Fructose 6-phosphate <=> L-Glutamate + D-Glucosamine 6-phosphate (R00768, EC 2.6.1.16). Catalysed by glutamine---fructose-6-phosphate transaminase (isomerizing): glmS (CATRI_02315).
* L-Glutamine => 5-Phosphoribosylamine. 5-Phosphoribosylamine + Diphosphate + L-Glutamate <=> L-Glutamine + 5-Phospho-alpha-D-ribose 1-diphosphate + H2O (R01072, EC 2.4.2.14). Catalysed by amidophosphoribosyltransferase: purF (CATRI_11105).
* (S)-1-Pyrroline-5-carboxylate <=> L-Glutamate. (S)-1-Pyrroline-5-carboxylate + NAD+ + 2 H2O <=> L-Glutamate + NADH + H+ (R00707, EC 1.2.1.88). Catalysed by RHH-type transcriptional regulator, proline utilization regulon repressor / proline dehydrogenase / delta 1-pyrroline-5-carboxylate dehydrogenase: putA (CATRI_12110).
* (S)-1-Pyrroline-5-carboxylate <=> L-Glutamate. (S)-1-Pyrroline-5-carboxylate + NADP+ + 2 H2O <=> L-Glutamate + NADPH + H+ (R00708, EC 1.2.1.88). Catalysed by RHH-type transcriptional regulator, proline utilization regulon repressor / proline dehydrogenase / delta 1-pyrroline-5-carboxylate dehydrogenase: putA.
* L-Alanine <=> Pyruvate. L-Alanine + 2-Oxoglutarate <=> Pyruvate + L-Glutamate (R00258, EC 2.6.1.2). Catalysed by alanine-synthesizing transaminase: alaA (CATRI_12245).
* Pyruvate => L-Alanine. L-Alanine + NAD+ + H2O <=> Pyruvate + Ammonia + NADH + H+ (R00396, EC 1.4.1.1). Catalysed by alanine dehydrogenase: ald (CATRI_09975).
* L-Asparagine => L-Aspartate. L-Asparagine + H2O <=> L-Aspartate + Ammonia (R00485, EC 3.5.1.1). Catalysed by L-asparaginase: ansZ (CATRI_08635).
* L-Aspartate => Fumarate. L-Aspartate <=> Fumarate + Ammonia (R00490, EC 4.3.1.1). Catalysed by aspartate ammonia-lyase: aspA (CATRI_06595).
* L-Aspartate <=> L-Asparagine. ATP + L-Aspartate + L-Glutamine + H2O <=> AMP + Diphosphate + L-Asparagine + L-Glutamate (R00578, EC 6.3.5.4). Catalysed by asparagine synthase (glutamine-hydrolysing): asnB (CATRI_08865).
* L-Aspartate => N6-(1,2-Dicarboxyethyl)-AMP. GTP + IMP + L-Aspartate <=> GDP + Orthophosphate + N6-(1,2-Dicarboxyethyl)-AMP (R01135, EC 6.3.4.4). Catalysed by adenylosuccinate synthase: purA (CATRI_11795).
* N6-(1,2-Dicarboxyethyl)-AMP => Fumarate. N6-(1,2-Dicarboxyethyl)-AMP <=> Fumarate + AMP (R01083, EC 4.3.2.2). Catalysed by adenylosuccinate lyase: purB (CATRI_11185).
* L-Aspartate => N-Carbamoyl-L-aspartate. Carbamoyl phosphate + L-Aspartate <=> Orthophosphate + N-Carbamoyl-L-aspartate (R01397, EC 2.1.3.2). Catalysed by aspartate carbamoyltransferase catalytic subunit: pyrB (CATRI_07025).
* L-Aspartate => N-(L-Arginino)succinate. ATP + L-Citrulline + L-Aspartate <=> AMP + Diphosphate + N-(L-Arginino)succinate (R01954, EC 6.3.4.5). Catalysed by argininosuccinate synthase: argG (CATRI_06015).
* N-(L-Arginino)succinate => Fumarate. N-(L-Arginino)succinate <=> Fumarate + L-Arginine (R01086, EC 4.3.2.1). Catalysed by argininosuccinate lyase: argH (CATRI_06020).
